# Paracoccus yeei CCUG 17731

Carbohydrate-active enzymes of this genome, by CAZy family (locus or protein name [GenBank protein]).
Taxonomy ID: 147645
Lineage: cellular organisms; Bacteria; Pseudomonadati; Pseudomonadota; Alphaproteobacteria; Rhodobacterales; Paracoccaceae; Paracoccus
Glycoside Hydrolases (GH) in 35 proteins; GlycosylTransferases (GT) in 61 proteins; Carbohydrate Esterases (CE) in 4 proteins; Carbohydrate-Binding Modules (CBM) in 5 proteins

GH1 (1): E2976_05635 [XQZ31769.1]
GH3 (1): E2976_15360 (NagZ) [XQZ33525.1]
GH8 (1): E2976_06610 [XQZ31927.1]
GH13 (4): E2976_07005 (TreZ) [XQZ32032.1]; E2976_07010 (TreY) [XQZ32033.1]; E2976_20330 [XQZ34433.1]; E2976_07990 [XQZ32197.1]
GH15 (1): E2976_03795 [XQZ31421.1]
GH23 (6): E2976_00450 [XQZ30873.1]; E2976_13950 [XQZ33277.1]; E2976_14760 [XQZ33421.1]; E2976_00470 [XQZ30816.1]; E2976_12820 [XQZ33075.1]; E2976_08215 [XQZ32238.1]
GH24 (1): E2976_18535 [XQZ34110.1]
GH25 (1): E2976_14510 [XQZ33378.1]
GH33 (1): E2976_21780 [XQZ34666.1]
GH42 (1): E2976_01415 [XQZ31000.1]
GH94 (1): E2976_05845 (fragment) [XQZ31804.1]
GH103 (2): E2976_09235 [XQZ32423.1]; E2976_03735 [XQZ31410.1]
GH108 (1): E2976_18150 [XQZ34039.1]
GH186 (2): E2976_16805 [XQZ33788.1]; E2976_03840 [XQZ31429.1]
GH189 (4): E2976_05870 (fragment) [XQZ31808.1]; E2976_05860 (fragment) [XQZ31806.1]; E2976_05865 (fragment) [XQZ31807.1]; E2976_05855 (fragment) [XQZ31805.1]
GHnc (3): E2976_11740 [XQZ32878.1]; E2976_23495 [XQZ35199.1]; E2976_15825 [XQZ33612.1]
GT1 (1): E2976_05290 [XQZ31707.1]
GT2 (12): E2976_12995 [XQZ33110.1]; E2976_21460 [XQZ34612.1]; E2976_22650 [XQZ34820.1]; E2976_00880 [XQZ30897.1]; E2976_13000 [XQZ33111.1]; E2976_13080 [XQZ33123.1]; E2976_22655 [XQZ34821.1]; E2976_16810 (MdoH) [XQZ33789.1]; E2976_12960 [XQZ33103.1]; E2976_09375 [XQZ32448.1]; E2976_06905 [XQZ32014.1]; E2976_06625 (BcsA) [XQZ32005.1]
GT2+GT4 (2): E2976_05190 [XQZ31689.1]; E2976_01225 [XQZ30966.1]
GT4 (14): E2976_04890 [XQZ31977.1]; E2976_11850 (GlF) (fragment) [XQZ35069.1]; E2976_09360 [XQZ32445.1]; E2976_20050 [XQZ34386.1]; E2976_01030 [XQZ30927.1]; E2976_01025 [XQZ30926.1]; E2976_05040 [XQZ31662.1]; E2976_19815 [XQZ34344.1]; E2976_01240 [XQZ30969.1]; E2976_05700 [XQZ31779.1]; E2976_10730 [XQZ32688.1]; E2976_12975 [XQZ33106.1]; E2976_14875 [XQZ33442.1]; E2976_05050 [XQZ31664.1]
GT4+GH1 (1): E2976_11840 [XQZ32898.1]
GT5 (1): E2976_08005 (GlgA) [XQZ32200.1]
GT8 (3): E2976_22755 [XQZ34841.1]; E2976_21870 [XQZ34684.1]; E2976_10895 [XQZ32720.1]
GT14 (2): E2976_15425 [XQZ33536.1]; E2976_09350 [XQZ35043.1]
GT19 (1): E2976_08615 (LpxB) [XQZ32316.1]
GT20 (1): E2976_03790 [XQZ31420.1]
GT26 (1): E2976_12945 [XQZ33100.1]
GT28 (1): E2976_16200 [XQZ33685.1]
GT30 (2): E2976_09740 [XQZ32516.1]; E2976_13210 [XQZ33145.1]
GT35 (1): E2976_08015 [XQZ32202.1]
GT51 (4): E2976_09300 (MtgA) [XQZ32434.1]; E2976_13700 (PbpC) [XQZ33230.1]; E2976_17075 [XQZ33838.1]; E2976_13345 [XQZ33167.1]
GT103 (1): E2976_00835 [XQZ30889.1]
GT107+GT107 (1): E2976_16910 [XQZ33807.1]
GT119 (2): E2976_17250 (RodA) [XQZ33868.1]; E2976_16195 [XQZ33684.1]
GTnc (8): E2976_09355 [XQZ32444.1]; E2976_08155 [XQZ32228.1]; E2976_10445 (fragment) [XQZ32644.1]; E2976_10450 [XQZ32645.1]; E2976_22660 [XQZ34822.1]; E2976_11855 [XQZ32899.1]; E2976_12940 [XQZ33099.1]; E2976_10735 [XQZ32689.1]
CE2 (1): E2976_19495 [XQZ35157.1]
CE4 (1): E2976_19635 (PuuE) [XQZ34315.1]
CE9 (1): E2976_03725 [XQZ31408.1]
CE11 (1): E2976_16240 [XQZ33693.1]
CBM48+GH13 (3): E2976_08010 [XQZ32201.1]; E2976_01255 [XQZ30971.1]; E2976_07995 (GlgB) [XQZ32198.1]
CBM50 (1): E2976_13495 (LysM) [XQZ33195.1]
CBM50+CBM50 (1): E2976_11585 [XQZ32850.1]